Organism: Hordeum vulgare
Source: MapMan bin assignment (PLAZA 5.0)

Subunit alpha (2):
Horvu_MOREX_1H01G222400 Horvu_MOREX_4H01G349700

Subunit beta (2):
Horvu_MOREX_1H01G501700 Horvu_MOREX_3H01G455300

MapMan bin: RNA biosynthesis > RNA polymerase II-dependent transcription > transcription initiation > TFIIf basal transcription factor heterodimer
Identifier: 15.3.3.4
Parent bin: RNA biosynthesis > RNA polymerase II-dependent transcription > transcription initiation
Child terms with annotated genes: RNA biosynthesis > RNA polymerase II-dependent transcription > transcription initiation > TFIIf basal transcription factor heterodimer > subunit alpha (2); RNA biosynthesis > RNA polymerase II-dependent transcription > transcription initiation > TFIIf basal transcription factor heterodimer > subunit beta (2)
